Organism: Zea mays Ki3
Source: MaizeGDB_E2P2_Ki3 E2P2 pathway table (computationally predicted pathway/genome database)

Steps:
1. D-ribulose-1,5-bisphosphate + dioxygen => 2-phosphoglycolate + 3-phospho-D-glycerate + 2 H+ (EC 1.13.11)
   no enzyme is linked to this step in the database
2. H2O + 2-phosphoglycolate => glycolate + phosphate (EC 3.1.3.18)
   enzyme: phosphoglycolate phosphatase, encoded by Zm00029ab066680, Zm00029ab433550, Zm00029ab444710
3. glycolate + dioxygen => glyoxylate + hydrogen peroxide (EC 1.1.3.15)
   enzyme: (S)-2-hydroxy-acid oxidase, encoded by Zm00029ab071730, Zm00029ab071740, Zm00029ab112510, Zm00029ab120640, Zm00029ab314330
4. glycine + hydroxypyruvate <=> glyoxylate + L-serine (EC 2.6.1.45)
   enzyme: serine--glyoxylate transaminase, encoded by Zm00029ab035600
5. H+ + hydroxypyruvate + NADH <=> D-glycerate + NAD+ (EC 1.1.1.29)
   no enzyme is linked to this step in the database
6. D-glycerate + ATP => H+ + 3-phospho-D-glycerate + ADP (EC 2.7.1.31)
   enzyme: glycerate 3-kinase, encoded by Zm00029ab162170, Zm00029ab280540
7. glycine + a tetrahydrofolate + NAD+ => a 5,10-methylenetetrahydrofolate + ammonium + CO2 + NADH (EC 1.4.1.27)
   no enzyme is linked to this step in the database
   follows step 4
8. L-glutamate + glyoxylate <=> 2-oxoglutarate + glycine (EC 2.6.1.4)
   enzyme: glycine transaminase, encoded by Zm00029ab035600, Zm00029ab121470, Zm00029ab139600, Zm00029ab312670, Zm00029ab462190
   follows step 3
9. glycine + a 5,10-methylenetetrahydrofolate + H2O <=> L-serine + a tetrahydrofolate (EC 2.1.2.1)
   enzyme: glycine hydroxymethyltransferase, encoded by Zm00029ab031240, Zm00029ab058300, Zm00029ab151330, Zm00029ab176010, Zm00029ab176580, Zm00029ab323090, Zm00029ab360240, Zm00029ab382180
   follows step 7

Genes (23): Zm00029ab066680, Zm00029ab433550, Zm00029ab444710, Zm00029ab071730, Zm00029ab071740, Zm00029ab112510, Zm00029ab120640, Zm00029ab314330, Zm00029ab035600, Zm00029ab162170, Zm00029ab280540, Zm00029ab121470, Zm00029ab139600, Zm00029ab312670, Zm00029ab462190, Zm00029ab031240, Zm00029ab058300, Zm00029ab151330, Zm00029ab176010, Zm00029ab176580, Zm00029ab323090, Zm00029ab360240, Zm00029ab382180

Pathway name: photorespiration

Identifier: PWY-181
Synonyms: C2 photorespiratory carbon oxidation cycle; PCO cycle
Pathway class: Photosynthesis
Linked pathways: glycolate -> glycolate and glyoxylate degradation II; hydrogen peroxide -> superoxide radicals degradation; 3-phospho-D-glycerate -> Calvin-Benson-Bassham cycle; D-ribulose-1,5-bisphosphate -> Calvin-Benson-Bassham cycle
Evidence in the reference record: computational

Summary (from the reference record of this pathway):
General Information: Rubisco (ribulose bisphosphate carboxylase/oxygenase) is a bifunctional enzyme that catalyzes both the carboxylation and oxygenation of D-ribulose-1,5-bisphosphate (RuBP). The carboxylation process is generally known as CO2 fixation (Calvin-Benson-Bassham cycle) whereas the oxygenation process is known as photorespiration (this pathway). Oxygenation of RuBP leads to the production of one molecule of 3-phospho-D-glycerate and one of 2-phosphoglycolate. The two substrates (O2 and CO2) are competitive with regard to rubisco, so that an increase in CO2 concentration inhibits oxygenation and vice versa. Another important factor influencing the rate of oxygenation is temperature. Photorespiration is enhanced by high temperature. The reasons for this are twofold: (i) as temperatures increase the solubility of CO2 diminishes more rapidly than that of O2 and (ii) the specificity factor (Ω) of Rubisco (which represents a measure of the relative specificity of CO2 with O2) decreases with increasing temperatures between 7°C and 35°C. Under conditions of low CO2 and high O2 concentrations, RuBP is oxidized to 3-phosphoglycerate and 2-phosphoglycolate. The latter cannot be used in the Calvin-Benson-Bassham cycle and, instead, is salvaged in the photorespiration pathway. This salvage pathway involves three types of organelles: chloroplasts, peroxisomes and mitochondria. The main features of this pathway include: (i) the conversion of two-carbon molecule, 2-phosphoglycolate, into glycine; (ii) the decarboxylation of two glycines, which generates serine, CO2 and NH3; and (iii) the conversion of the three-carbon serine into 3-phosphoglycerate, which re-enters the CO2 fixation Calvin-Benson-Bassham cycle. The first step of the pathway involves the dephosphorylation of 2-phosphoglycolate, which not only recycles Pi within the chloroplast but also prevents accumulation of 2-phosphoglycolate, a potent inhibitor of triose-P isomerase (EC 5.3.1.1). In its dephosphorylated form glycolate is exported to the cytoplasm where it is oxidized in the peroxisomes to glyoxylate. The hydrogen peroxide generated during this step is detoxified by catalases (see superoxide radicals degradation; [PMID 15012254]) in the peroxisome. Glyoxylate is then converted into glycine by two different enzymes: serine:glyoxylate aminotransferase (EC 2.6.1.45) and glutamate:glyoxylate aminotransferase (EC 2.6.1.4). The actual desired outcome is the conversion of glyoxylate into hydroxypyruvate, which is the other products of serine:glyoxylate aminotransferase (glyoxylate + L-serine ↔ hydroxypyruvate + glycine). Glycine is in fact converted into serine in the mitochondrion by glycine decarboxylase where it is extremely abundant. Glycine decarboxylase has four different subunit (P, H, T and L), which catalyze the transfer of a methylene group from glycine to tetrahydropteroyl mono-L-glutamate with the concomitant release of NH3 and CO2, and production of NADH. [Note: NH3, which is an extremely valuable resource, is efficiently refixed by glutamine synthetase (EC 6.3.1.2) in the chloroplast. Moreover, the release of CO2 during the formation of serine decreases the overall efficiency of photosynthesis.] The methylene group is then transferred to another glycine molecule to form serine by a serine hydroxylmetyltransferase (EC 2.1.2.1). Back in the peroxisome, serine is used to convert glyoxylate into hydroxypyruvate via serine:glyoxylate aminotransferase (EC 2.6.1.45) as mentioned above. The last of the peroxisome steps consists in the reduction of hydroxypyruvate into D-glycerate by an NADH-dependent hydroxypyruvate reductase. Glycerate is then redirected to the chloroplast where it is phosphorylated to 3-phospho-D-glycerate and reenters the Calvin cycle. The outcome of photorespiration is loss of CO2 and energy in photosynthetic cells. The biological function of photorespiration is not clear. One possibility is that photorespiration is necessary under conditions of high light intensity and low CO2 concentration (i.e. when stomata is closed under water stress) to dissipate excess ATP and reducing power from the photosynthesis light reactions, thus to prevent damage to the photosynthetic apparatus.
